Carbohydrate-active enzymes of one genome, by CAZy family (locus or protein name [GenBank protein]).
Glycoside Hydrolases (GH) in 24 proteins; GlycosylTransferases (GT) in 46 proteins; Carbohydrate Esterases (CE) in 2 proteins; Carbohydrate-Binding Modules (CBM) in 2 proteins

GH3 (1): LOE21_06665 (NagZ) [UFF00538.1]
GH8 (1): LOE21_01000 [UFE99452.1]
GH13 (1): LOE21_01220 [UFE99494.1]
GH23 (7): LOE21_11050 [UFE97730.1]; LOE21_09870 [UFE97509.1]; LOE21_15455 [UFE98562.1]; LOE21_09220 [UFF01017.1]; LOE21_23115 [UFF01891.1]; LOE21_03630 [UFE99963.1]; LOE21_23095 [UFF01939.1]
GH24 (3): LOE21_08230 [UFF00833.1]; LOE21_06320 [UFF00474.1]; LOE21_08845 [UFF00947.1]
GH25 (1): LOE21_01975 [UFE99640.1]
GH39 (1): LOE21_00335 [UFE99327.1]
GH102 (1): LOE21_17625 [UFE98976.1]
GH103 (4): LOE21_14740 [UFE98428.1]; LOE21_17270 [UFE98906.1]; LOE21_00545 [UFE99369.1]; LOE21_10000 [UFE97532.1]
GH105 (1): LOE21_20055 [UFF01270.1]
GH108 (1): LOE21_05665 [UFF00351.1]
GH186 (1): LOE21_02860 [UFE99813.1]
GHnc (1): LOE21_16500 [UFE98756.1]
GT1 (2): LOE21_01385 [UFF01066.1]; LOE21_01365 [UFE99522.1]
GT2 (8): LOE21_10885 [UFE97699.1]; LOE21_00990 [UFE99450.1]; LOE21_02285 [UFE99700.1]; LOE21_12060 [UFE97920.1]; LOE21_18260 [UFE99094.1]; LOE21_02290 [UFE99701.1]; LOE21_02855 (MdoH) [UFE99812.1]; LOE21_03885 [UFF00014.1]
GT4 (11): LOE21_10780 [UFE97681.1]; LOE21_00310 (fragment) [UFE99322.1]; LOE21_01380 [UFE99524.1]; LOE21_18495 [UFE99139.1]; LOE21_01375 (fragment) [UFF01065.1]; LOE21_18275 [UFE99097.1]; LOE21_20685 [UFF01425.1]; LOE21_09415 [UFF01049.1]; LOE21_05130 [UFF00247.1]; LOE21_00275 [UFE99315.1]; LOE21_02295 [UFE99702.1]
GT11 (1): LOE21_16425 [UFE98741.1]
GT14 (2): LOE21_18285 [UFE99098.1]; LOE21_15685 [UFE98607.1]
GT19 (1): LOE21_09130 (LpxB) [UFF01001.1]
GT25 (2): LOE21_09310 [UFF01031.1]; LOE21_16410 [UFE98738.1]
GT26 (1): LOE21_02255 [UFE99694.1]
GT28 (1): LOE21_04885 [UFF00202.1]
GT30 (2): LOE21_16645 [UFE98785.1]; LOE21_05135 [UFF00248.1]
GT32 (2): LOE21_18905 [UFE99214.1]; LOE21_12250 [UFE97957.1]
GT51 (4): LOE21_18410 (MtgA) [UFE99122.1]; LOE21_17070 (PbpC) [UFE98869.1]; LOE21_06460 [UFF00500.1]; LOE21_15645 [UFE98600.1]
GT81 (1): LOE21_00495 [UFE99359.1]
GT107+GT107 (1): LOE21_13660 [UFE98223.1]
GT119 (2): LOE21_00720 (RodA) [UFE99403.1]; LOE21_04880 (FtsW) [UFF00201.1]
GTnc (5): LOE21_05585 [UFF00335.1]; LOE21_05595 [UFF00337.1]; LOE21_00280 [UFE99316.1]; LOE21_12955 [UFE98088.1]; LOE21_09305 [UFF01030.1]
CE4 (1): LOE21_22475 (PuuE) [UFF01855.1]
CE11 (1): LOE21_04935 (LpxC) [UFF00211.1]
CBM50 (1): LOE21_10170 [UFE97565.1]
CBM50+CBM50 (1): LOE21_05485 [UFF00316.1]

Name of this entry: Pseudosulfitobacter pseudonitzschiae SC1-67.